Protein ubiquitination in Betula platyphylla

Class: Protein modification. Proteins placed by automatic annotation (unreviewed entries).

Other members. Genes: A0A1B1LZW2
